# Teichoic acid biosynthesis - Chelatococcus sp. CO-6
KEGG pathway chel00552
Organism: Chelatococcus sp. CO-6 (Prokaryotes > Bacteria > Alphaproteobacteria > Chelatococcus)
Projected from a reference pathway through KEGG orthologs, so not all of it need apply to this organism.
Class: Metabolism > Glycan biosynthesis and metabolism

Teichoic acids (TAs) are a class of cell surface glycopolymers found in the cell wall of Gram-positive bacteria. They are anionic polymers consisting of glycerol phosphate (GroP) or ribitol phosphate (RboP) repeat units linked by phosphodiester bonds. There are two types of teichoic acids: wall teichoic acid (WTA), which is attached to peptidoglycan by a disaccharide linkage unit, and lipoteichoic acid (LTA), which is attached to the plasma membrane by the Glc-DAG anchor. The repat units of both WTA and LTA may further be modified by glycosyl residues and/or D-alanine esters, generating structural variations.

Reactions:
* di-trans,poly-cis-Undecaprenyl diphosphate => di-trans,poly-cis-Undecaprenyl phosphate. di-trans,poly-cis-Undecaprenyl diphosphate + H2O <=> di-trans,poly-cis-Undecaprenyl phosphate + Orthophosphate (R05627, EC 3.6.1.27). Catalysed by undecaprenyl-diphosphatase: AL346_06600.
* N-Acetyl-alpha-D-glucosaminyl-diphospho-ditrans,octacis-undecaprenol + UDP-N-acetyl-D-mannosamine => N-Acetyl-beta-D-mannosaminyl-(1->4)-N-acetyl-alpha-D-glucosaminyl-diphospho-ditrans,octacis-undecaprenol. UDP-N-acetyl-D-mannosamine + N-Acetyl-alpha-D-glucosaminyl-diphospho-ditrans,octacis-undecaprenol <=> N-Acetyl-beta-D-mannosaminyl-(1->4)-N-acetyl-alpha-D-glucosaminyl-diphospho-ditrans,octacis-undecaprenol + UDP (R06129, EC 2.4.1.187). Catalysed by N-acetylglucosaminyldiphosphoundecaprenol N-acetyl-beta-D-mannosaminyltransferase: AL346_21060, AL346_22100.

Other genes on the map:
* AL346_01500: hypothetical protein
